Organism: Dioscorea dumetorum
Source: MapMan bin assignment (PLAZA 5.0)

Genes assigned to this bin (2):
- DDU919G0002
- DDU914G0235

MapMan bin: Coenzyme metabolism > chlorophyll metabolism > chlorophyll catabolism > PAO-phyllobilin pathway > pheophorbide a oxygenase (PAO)
Identifier: 7.13.2.5.3
Parent bin: Coenzyme metabolism > chlorophyll metabolism > chlorophyll catabolism > PAO-phyllobilin pathway
